Organism: Pedobacter psychroterrae. Proteins placed by automatic annotation (unreviewed entries).

Sub-pathway: L-cysteine from L-serine
Step 2 of 2: cysteine synthase (EC 2.5.1.47). Genes: cysM (EZ437_20345, A0A4R0NB10)
  O-acetyl-L-serine + hydrogen sulfide = L-cysteine + acetate [RHEA:14829]

Not placed at a step:
Other members. Genes: EZ437_20340 (A0A4R0NAY1)

Pathway: L-cysteine biosynthesis (amino-acid biosynthesis) in Pedobacter psychroterrae.
